# Riboflavin metabolism - Imperialibacter roseus
KEGG pathway iro00740
Organism: Imperialibacter roseus (Prokaryotes > Bacteria > Bacteroidota > Imperialibacter)
Derived from the reference map by orthology, which does not show that the pathway is active here.
Only part of this genome's gene assignments is listed here.
Class: Metabolism > Metabolism of cofactors and vitamins

Reactions:
* GTP => 2,5-Diamino-6-(5-phospho-D-ribosylamino)pyrimidin-4(3H)-one. GTP + 4 H2O <=> Formate + 2,5-Diamino-6-(5-phospho-D-ribosylamino)pyrimidin-4(3H)-one + 2 Orthophosphate (R00425, EC 3.5.4.25). Catalysed by 3,4-dihydroxy 2-butanone 4-phosphate synthase / GTP cyclohydrolase II: RT717_01535.
* 2,5-Diamino-6-(5-phospho-D-ribosylamino)pyrimidin-4(3H)-one => 5-Amino-6-(5'-phosphoribosylamino)uracil. 2,5-Diamino-6-(5-phospho-D-ribosylamino)pyrimidin-4(3H)-one + H2O <=> 5-Amino-6-(5'-phosphoribosylamino)uracil + Ammonia (R03459, EC 3.5.4.26). Catalysed by diaminohydroxyphosphoribosylaminopyrimidine deaminase / 5-amino-6-(5-phosphoribosylamino)uracil reductase: ribD (RT717_25750).
* 5-Amino-6-(5'-phosphoribosylamino)uracil => 5-Amino-6-(5'-phospho-D-ribitylamino)uracil. 5-Amino-6-(5'-phospho-D-ribitylamino)uracil + NADP+ <=> 5-Amino-6-(5'-phosphoribosylamino)uracil + NADPH + H+ (R03458, EC 1.1.1.193). Catalysed by diaminohydroxyphosphoribosylaminopyrimidine deaminase / 5-amino-6-(5-phosphoribosylamino)uracil reductase: ribD.
* D-Ribulose 5-phosphate => L-3,4-Dihydroxybutan-2-one 4-phosphate. D-Ribulose 5-phosphate <=> L-3,4-Dihydroxybutan-2-one 4-phosphate + Formate (R07281, EC 4.1.99.12). Catalysed by 3,4-dihydroxy 2-butanone 4-phosphate synthase / GTP cyclohydrolase II: RT717_01535.
* 5-Amino-6-(1-D-ribitylamino)uracil + L-3,4-Dihydroxybutan-2-one 4-phosphate => 6,7-Dimethyl-8-(D-ribityl)lumazine. 5-Amino-6-(1-D-ribitylamino)uracil + L-3,4-Dihydroxybutan-2-one 4-phosphate <=> 6,7-Dimethyl-8-(D-ribityl)lumazine + 2 H2O + Orthophosphate (R04457, EC 2.5.1.78). Catalysed by 6,7-dimethyl-8-ribityllumazine synthase: ribH (RT717_22685).
* Riboflavin => FMN. ATP + Riboflavin <=> ADP + FMN (R00549, EC 2.7.1.26). Catalysed by riboflavin kinase / FMN adenylyltransferase: RT717_13820.
* FMN => FAD. ATP + FMN <=> Diphosphate + FAD (R00161, EC 2.7.7.2). Catalysed by riboflavin kinase / FMN adenylyltransferase: RT717_13820.
